Benzoate degradation in Pigmentibacter ruber
Subsystem of 2683196.3 (emmamglass/ProbioticsAndWomensHealth), a genome-scale metabolic model of Pigmentibacter ruber. It holds 9 reactions and 10 genes.
The model file names no subsystems; reactions are grouped by the subsystem or pathway that their identifiers have in BiGG, VMH, KEGG or MetaCyc, so a group may be only a fragment of its pathway.
Identifiers like llo:LLO_2418 are KEGG genes, often of other species, which seem to stand in for this genome's matching genes.

- 3-oxoadipate-enol-lactone + H2O ⇌ 3-Oxoadipate + H+ in the cytosol. 4-Carboxymethylbut-3-en-4-olide enol-lactonohydrolase (EC 3.1.1.24), encoded by llo:LLO_2418.
- 2-Pyrone-4,6-dicarboxylate + H2O ⇌ 4-Carboxy-2-hydroxyhexa-2,4-dienedioate + H+ in the cytosol. 2-Pyrone-4,6-dicarboxylate lactonohydrolase (EC 3.1.1.57), encoded by bmk:DM80_94.
- 3-Hydroxypimelyl-CoA + NAD ⇌ 3-Ketopimelyl-CoA + NADH + H+ in the cytosol. 3-hydroxypimeloyl-CoA:NAD+ oxidoreductase (EC 1.1.1.259), encoded by sbf:JCM31447_05150 or sbf:JCM31447_07240.
- 3-Ketopimelyl-CoA + CoA ⇌ Glutaryl-CoA + Acetyl-CoA in the cytosol. dicarboxylate 3oxoacyl-coa thiolase (c7:0) (EC 2.3.1.-), encoded by sbf:JCM31447_07250 or sbf:JCM31447_05140.
- NADPH + H+ + Acetoacetyl-CoA ⇌ NADP + (S)-3-Hydroxybutyryl-CoA in the cytosol. (S)-3-Hydroxybutanoyl-CoA:NADP+ oxidoreductase (EC 1.1.1.157), encoded by sbf:JCM31447_26280.
- Catechol + O2 → 2-Hydroxymuconic semialdehyde + H+ in the cytosol. Catechol:oxygen 2,3-oxidoreductase(decyclizing) (EC 1.13.11.2), encoded by prd:F7984_08665.
- 3-Sulfocatechol + H2O + O2 → 2 H+ + Sulfite + 2-Hydroxymuconate in the cytosol. 2,3-dihydroxybenzenesulfonate 2,3-dioxygenase (EC 1.13.11.2), encoded by prd:F7984_08665.
- 2-Hydroxymuconate ⇌ 4-Oxalocrotonate in the cytosol. 4-oxalocrotonate tautomerase (EC 5.3.2.-, 5.3.2.6), encoded by pay:PAU_02368.
- cis,cis-Muconate + H+ ⇌ (+)-Muconolactone in the cytosol. 2,5-Dihydro-5-oxofuran-2-acetate lyase (decyclizing) (EC 5.5.1.1), encoded by sht:KO02_15945.

Genes: sbf:JCM31447_07250, sbf:JCM31447_05140, llo:LLO_2418, pay:PAU_02368, bmk:DM80_94, sbf:JCM31447_05150, sbf:JCM31447_07240, sbf:JCM31447_26280, prd:F7984_08665, sht:KO02_15945